Pathway: Styrene degradation - Sphingomonas rhizophila
KEGG pathway srhi00643
Organism: Sphingomonas rhizophila (Prokaryotes > Bacteria > Alphaproteobacteria > Sphingomonas)
The steps and any description are KEGG's general ones. This genome's genes are matched to them by orthology.
Class: Metabolism > Xenobiotics biodegradation and metabolism

## Reactions
* Homogentisate => 4-Maleylacetoacetate. Homogentisate + Oxygen <=> 4-Maleylacetoacetate (R02519, EC 1.13.11.5). Catalysed by homogentisate 1,2-dioxygenase: H9L12_01515.
* 4-Maleylacetoacetate <=> 4-Fumarylacetoacetate (R03181, EC 5.2.1.2). Catalysed by maleylacetoacetate isomerase: maiA (H9L12_10400).
* 4-Fumarylacetoacetate => Fumarate + Acetoacetate. Acetoacetate + Fumarate <=> 4-Fumarylacetoacetate + H2O (R01364, EC 3.7.1.2). Catalysed by fumarylacetoacetase: fahA (H9L12_01510).
* Acrylamide => Acrylic acid. Acrylic acid + Ammonia <=> Acrylamide + H2O (R05551, EC 3.5.1.4). Catalysed by amidase: H9L12_12185.
* 2-Phenylacetamide => Phenylacetic acid. 2-Phenylacetamide + H2O <=> Phenylacetic acid + Ammonia (R02540, EC 3.5.1.4). Catalysed by amidase: H9L12_12185.
